S-adenosyl-L-methionine biosynthesis in Eubacterium barkeri

Class: Amino-acid biosynthesis. Proteins placed by automatic annotation (unreviewed entries).

Sub-pathway: S-adenosyl-L-methionine from L-methionine
Step 1 of 1: methionine adenosyltransferase (EC 2.5.1.6). Genes: metK (SAMN04488579_10541, A0A1H3DKN1), metK (SAMN04488579_10692, A0A1H3E3Q0), metK (SAMN04488579_12141, A0A1H3I7Y4)
  L-methionine + ATP + H2O = S-adenosyl-L-methionine + phosphate + diphosphate [RHEA:21080]
